Pathway: Lipoic acid metabolism - Podospora pseudopauciseta
KEGG pathway ppsp00785
Organism: Podospora pseudopauciseta (Eukaryotes > Fungi > Ascomycetes > Sordariomycetes)
Derived from the reference map by orthology, which does not show that the pathway is active here.
Only part of this genome's gene assignments is listed here.
Class: Metabolism > Metabolism of cofactors and vitamins

Pyruvate oxidation, pyruvate => acetyl-CoA (module M00307, complete in this genome):
Step 1: Pyruvate + Thiamin diphosphate => 2-(alpha-Hydroxyethyl)thiamine diphosphate. Pyruvate + Thiamin diphosphate <=> 2-(alpha-Hydroxyethyl)thiamine diphosphate + CO2 (R00014, EC 1.2.4.1). Catalysed by pyruvate dehydrogenase E1 component subunit alpha: PDA1 (QC763_710050); pyruvate dehydrogenase E1 component subunit beta: PDB1 (QC763_115800).
Step 2: 2-(alpha-Hydroxyethyl)thiamine diphosphate + Enzyme N6-(lipoyl)lysine <=> [Dihydrolipoyllysine-residue acetyltransferase] S-acetyldihydrolipoyllysine + Thiamin diphosphate (R03270, EC 1.2.4.1). Catalysed by pyruvate dehydrogenase E1 component subunit alpha: PDA1; pyruvate dehydrogenase E1 component subunit beta: PDB1.
Step 3: [Dihydrolipoyllysine-residue acetyltransferase] S-acetyldihydrolipoyllysine => Acetyl-CoA + Enzyme N6-(dihydrolipoyl)lysine. Acetyl-CoA + Enzyme N6-(dihydrolipoyl)lysine <=> CoA + [Dihydrolipoyllysine-residue acetyltransferase] S-acetyldihydrolipoyllysine (R02569, EC 2.3.1.12). Catalysed by pyruvate dehydrogenase E2 component (dihydrolipoyllysine-residue acetyltransferase): LAT1 (QC763_302310).
- Alternative to steps 1-3: Pyruvate => Acetyl-CoA. Pyruvate + CoA + NAD+ <=> Acetyl-CoA + CO2 + NADH + H+ (R00209, EC 1.2.1.104). Catalysed by pyruvate dehydrogenase E1 component subunit alpha: PDA1; pyruvate dehydrogenase E1 component subunit beta: PDB1; dihydrolipoyl dehydrogenase: LPD1 (QC763_505810); pyruvate dehydrogenase E2 component (dihydrolipoyllysine-residue acetyltransferase): LAT1.
Step 4: Enzyme N6-(dihydrolipoyl)lysine <=> Enzyme N6-(lipoyl)lysine. Enzyme N6-(dihydrolipoyl)lysine + NAD+ <=> Enzyme N6-(lipoyl)lysine + NADH + H+ (R07618, EC 1.8.1.4). Catalysed by dihydrolipoyl dehydrogenase: LPD1.

Glycine cleavage system (module M00621, complete in this genome):
Step 1: Glycine + Lipoylprotein <=> [Protein]-S8-aminomethyldihydrolipoyllysine + CO2 (R03425, EC 1.4.4.2). Catalysed by glycine cleavage system P protein (glycine dehydrogenase): GCV2 (QC763_122300).
Step 2: [Protein]-S8-aminomethyldihydrolipoyllysine + Tetrahydrofolate <=> Dihydrolipoylprotein + 5,10-Methylenetetrahydrofolate + Ammonia (R04125, EC 2.1.2.10). Catalysed by glycine cleavage system T protein (aminomethyltransferase): GCV1 (QC763_113750).
Step 3: Dihydrolipoylprotein <=> Lipoylprotein. Dihydrolipoylprotein + NAD+ <=> Lipoylprotein + NADH + H+ (R03815, EC 1.8.1.4). Catalysed by dihydrolipoyl dehydrogenase: LPD1.
Step 4: From the substrate of step 2: Glycine + Tetrahydrofolate => Ammonia + 5,10-Methylenetetrahydrofolate. Glycine + Tetrahydrofolate + NAD+ <=> 5,10-Methylenetetrahydrofolate + Ammonia + CO2 + NADH + H+ (R01221, EC 1.4.1.27). Catalysed by glycine cleavage system P protein (glycine dehydrogenase): GCV2; dihydrolipoyl dehydrogenase: LPD1; glycine cleavage system T protein (aminomethyltransferase): GCV1; glycine cleavage system H protein: GCV3 (QC763_206200).

Lipoic acid biosynthesis, plants and bacteria, octanoyl-ACP => dihydrolipoyl-E2/H (module M00881, partly present):
Step 1: Octanoyl-[acp] => [Lipoyl-carrier protein E2]-N6-octanoyl-L-lysine. Reaction R12427.
Step 2: [Lipoyl-carrier protein E2]-N6-octanoyl-L-lysine => Enzyme N6-(dihydrolipoyl)lysine. [Lipoyl-carrier protein E2]-N6-octanoyl-L-lysine + [Fe-S] cluster scaffold protein carrying a [4Fe-4S]2+ cluster + 2 S-Adenosyl-L-methionine + 2 Reduced [2Fe-2S] ferredoxin + 8 H+ <=> Enzyme N6-(dihydrolipoyl)lysine + [Fe-S] cluster scaffold protein + 2 Hydrogen sulfide + 4 Fe2+ + 2 L-Methionine + 2 5'-Deoxyadenosine + 2 Oxidized [2Fe-2S] ferredoxin (R12423, EC 2.8.1.8). Catalysed by lipoyl synthase: QC763_114620.
Step 3: From the substrate of step 1: Octanoyl-[acp] => [Glycine cleavage system H]-N6-octanoyl-L-lysine. Reaction R12428.
Step 4: [Glycine cleavage system H]-N6-octanoyl-L-lysine => Dihydrolipoylprotein. [Glycine cleavage system H]-N6-octanoyl-L-lysine + [Fe-S] cluster scaffold protein carrying a [4Fe-4S]2+ cluster + 2 S-Adenosyl-L-methionine + 2 Reduced [2Fe-2S] ferredoxin + 8 H+ <=> Dihydrolipoylprotein + [Fe-S] cluster scaffold protein + 2 Hydrogen sulfide + 4 Fe2+ + 2 L-Methionine + 2 5'-Deoxyadenosine + 2 Oxidized [2Fe-2S] ferredoxin (R12424, EC 2.8.1.8). Catalysed by lipoyl synthase: QC763_114620.

Further reactions:
- Links Enzyme N6-(dihydrolipoyl)lysine + 2-Methylpropanoyl-CoA and [Dihydrolipoyllysine-residue (2-methylpropanoyl)transferase] S-(2-methylpropanoyl)dihydrolipoyllysine. 2-Methylpropanoyl-CoA + Enzyme N6-(dihydrolipoyl)lysine <=> CoA + [Dihydrolipoyllysine-residue (2-methylpropanoyl)transferase] S-(2-methylpropanoyl)dihydrolipoyllysine (R02662, EC 2.3.1.168). Catalysed by 2-oxoisovalerate dehydrogenase E2 component (dihydrolipoyl transacylase): QC763_0016050.
- Links Enzyme N6-(dihydrolipoyl)lysine + (S)-2-Methylbutanoyl-CoA and [Dihydrolipoyllysine-residue (2-methylpropanoyl)transferase] S-(2-methylbutanoyl)dihydrolipoyllysine. (S)-2-Methylbutanoyl-CoA + Enzyme N6-(dihydrolipoyl)lysine <=> CoA + [Dihydrolipoyllysine-residue (2-methylpropanoyl)transferase] S-(2-methylbutanoyl)dihydrolipoyllysine (R03174, EC 2.3.1.168). Catalysed by 2-oxoisovalerate dehydrogenase E2 component (dihydrolipoyl transacylase): QC763_0016050.
- Links Enzyme N6-(dihydrolipoyl)lysine + 3-Methylbutanoyl-CoA and [Dihydrolipoyllysine-residue (2-methylpropanoyl)transferase] S-(3-methylbutanoyl)dihydrolipoyllysine. 3-Methylbutanoyl-CoA + Enzyme N6-(dihydrolipoyl)lysine <=> CoA + [Dihydrolipoyllysine-residue (2-methylpropanoyl)transferase] S-(3-methylbutanoyl)dihydrolipoyllysine (R04097, EC 2.3.1.168). Catalysed by 2-oxoisovalerate dehydrogenase E2 component (dihydrolipoyl transacylase): QC763_0016050.
- 2-Oxoglutarate + Thiamin diphosphate => 3-Carboxy-1-hydroxypropyl-ThPP. 2-Oxoglutarate + Thiamin diphosphate <=> 3-Carboxy-1-hydroxypropyl-ThPP + CO2 (R00621, EC 1.2.4.2). Catalysed by 2-oxoglutarate dehydrogenase E1 component: KGD1 (QC763_605560).
- 3-Carboxy-1-hydroxypropyl-ThPP + Enzyme N6-(lipoyl)lysine <=> [Dihydrolipoyllysine-residue succinyltransferase] S-succinyldihydrolipoyllysine + Thiamin diphosphate (R03316, EC 1.2.4.2). Catalysed by 2-oxoglutarate dehydrogenase E1 component: KGD1.
- [Dihydrolipoyllysine-residue succinyltransferase] S-glutaryldihydrolipoyllysine => Enzyme N6-(dihydrolipoyl)lysine + Glutaryl-CoA. Glutaryl-CoA + Enzyme N6-(dihydrolipoyl)lysine <=> CoA + [Dihydrolipoyllysine-residue succinyltransferase] S-glutaryldihydrolipoyllysine (R02571, EC 2.3.1.61). Catalysed by 2-oxoglutarate dehydrogenase E2 component (dihydrolipoamide succinyltransferase): KGD2 (QC763_505370).
- [Dihydrolipoyllysine-residue succinyltransferase] S-succinyldihydrolipoyllysine => Succinyl-CoA + Enzyme N6-(dihydrolipoyl)lysine. Succinyl-CoA + Enzyme N6-(dihydrolipoyl)lysine <=> CoA + [Dihydrolipoyllysine-residue succinyltransferase] S-succinyldihydrolipoyllysine (R02570, EC 2.3.1.61). Catalysed by 2-oxoglutarate dehydrogenase E2 component (dihydrolipoamide succinyltransferase): KGD2.
- (R)-Lipoate => Lipoyl-AMP. ATP + (R)-Lipoate <=> Diphosphate + Lipoyl-AMP (R07770, EC 6.3.1.20). Catalysed by lipoate---protein ligase: QC763_309780.
- Octanoic acid => [Lipoyl-carrier protein E2]-N6-octanoyl-L-lysine. ATP + Octanoic acid + Lipoyl-carrier protein E2 <=> [Lipoyl-carrier protein E2]-N6-octanoyl-L-lysine + AMP + Diphosphate (R12429, EC 6.3.1.20). Catalysed by lipoate---protein ligase: QC763_309780.
- (R)-Lipoate => Lipoylprotein. ATP + (R)-Lipoate + Glycine cleavage system H <=> Lipoylprotein + AMP + Diphosphate (R12433, EC 6.3.1.20). Catalysed by lipoate---protein ligase: QC763_309780.
- Dihydrolipoate => Dihydrolipoyl-AMP. ATP + Dihydrolipoate <=> Dihydrolipoyl-AMP + Diphosphate (R12434). Catalysed by lipoate---protein ligase: QC763_309780.
- (R)-Lipoate => Enzyme N6-(lipoyl)lysine. ATP + (R)-Lipoate + Lipoyl-carrier protein E2 <=> Enzyme N6-(lipoyl)lysine + AMP + Diphosphate (R12449, EC 6.3.1.20). Catalysed by lipoate---protein ligase: QC763_309780.

Modules complete in this genome:
- Glycine cleavage system (M00621)
- Pyruvate oxidation, pyruvate => acetyl-CoA (M00307)
- Lipoic acid biosynthesis, eukaryotes, octanoyl-ACP => dihydrolipoyl-H (M00882)
